L-valine degradation in Brucella thiophenivorans

Class: Amino-acid degradation. Proteins placed by automatic annotation (unreviewed entries).

Member: 3-hydroxyisobutyrate dehydrogenase (EC 1.1.1.31). Genes: mmsB (CEV31_0217, A0A256G6H8)
  3-hydroxy-2-methylpropanoate + NAD(+) = 2-methyl-3-oxopropanoate + NADH + H(+) [RHEA:17681]
